Organism: Zostera marina
Source: MapMan bin assignment (PLAZA 5.0)

Genes assigned to this bin (1):
- Zosma05g31750

MapMan bin: Protein homeostasis > ubiquitin-proteasome system > ubiquitin-fold protein deconjugation > ubiquitin deconjugation > UCH deubiquitinase activities > deubiquitinase (UCH1/2)
Identifier: 19.2.3.1.3.1
Parent bin: Protein homeostasis > ubiquitin-proteasome system > ubiquitin-fold protein deconjugation > ubiquitin deconjugation > UCH deubiquitinase activities
